7,8-dihydroneopterin triphosphate biosynthesis in Aliarcobacter vitoriensis

Class: Cofactor biosynthesis. Proteins placed by automatic annotation (unreviewed entries).

Sub-pathway: 7,8-dihydroneopterin triphosphate from GTP
Step 1 of 1: GTP cyclohydrolase I (EC 3.5.4.16). Genes: folE (CRU91_03920, A0A366MT88)
  GTP + H2O = 7,8-dihydroneopterin 3'-triphosphate + formate + H(+) [RHEA:17473]
